# Coenzyme metabolism > tetrahydrofolate metabolism > tetrahydrofolate (THF) interconversions > 10-formyl-THF synthetase

Organism: Cucumis sativus L.
Source: MapMan bin assignment (PLAZA 5.0)

Genes assigned to this bin (1):
- CsaV3_1G042270

Identifier: 7.5.7.1
Parent bin: Coenzyme metabolism > tetrahydrofolate metabolism > tetrahydrofolate (THF) interconversions
